Organism: Homo sapiens

Components:
LIPF (Gastric triacylglycerol lipase, UniProt P07098)
LIPN (Lipase member N, UniProt Q5VXI9)

hu.MAP: huMAP3_02904.1
Evidence: machine learning method evidence used in automatic assertion (ECO:0008004)

Complex: Predicted complex LIPF-LIPN
Complex Portal accession: CPX-13399